EMBL GEMs Shewanella pealeana ATCC 700345: Glycerophospholipid metabolism (part 1 of 2)
Organism: Shewanella pealeana ATCC 700345
209 reactions and 22 genes.
The model file names no subsystems; reactions are grouped by the subsystem or pathway that their identifiers have in BiGG, VMH, KEGG or MetaCyc, so a group may be only a fragment of its pathway.

reaction | equation | compartment | EC | gene rule | PMID
ACPPAT120: Acyl-(acyl carrier protein):phosphate acyltransferase (C12:0) | Dodecanoyl-ACP (n-C12:0ACP) + H+ + Phosphate -> Acyl carrier protein + Dodecanoly-phosphate (n-C12:0) | cytosol | - | WP_011496723.1 and WP_012155725.1 | -
APG3PAT120: Acyl-phosphate:glycerol-3-phosphate acyltransferase (C12:0) | Dodecanoly-phosphate (n-C12:0) + Glycerol 3-phosphate -> 1-dodecanoyl-sn-glycerol 3-phosphate + H+ + Phosphate | cytosol | - | WP_083766673.1 | -
AGPAT120: 1-tetradecanoyl-sn-glycerol 3-phosphate O-acyltransferase (n-C12:0) | 1-dodecanoyl-sn-glycerol 3-phosphate + Dodecanoyl-ACP (n-C12:0ACP) -> Acyl carrier protein + 1,2-didodecanoyl-sn-glycerol 3-phosphate | cytosol | 2.3.1.51 | WP_012156906.1 | -
DASYN120: CDP-diacylglycerol synthetase (n-C12:0) | CTP + H+ + 1,2-didodecanoyl-sn-glycerol 3-phosphate -> CDP-1,2-didodecanoylglycerol + Diphosphate | cytosol | 2.7.7.41 | WP_012156103.1 | -
PGSA120: Phosphatidylglycerol synthase (n-C12:0) | CDP-1,2-didodecanoylglycerol + Glycerol 3-phosphate -> CMP + H+ + Phosphatidylglycerophosphate (didodecanoyl, n-C12:0) | cytosol | 2.7.8.5 | WP_012155195.1 | -
PGPP120: Phosphatidylglycerol phosphate phosphatase (n-C14:0) | H2O + Phosphatidylglycerophosphate (didodecanoyl, n-C12:0) -> Phosphatidylglycerol (didodecanoyl, n-C12:0) + Phosphate | cytosol | 3.1.3.27 | WP_012153623.1 or WP_012154423.1 | -
PSSA120: Phosphatidylserine syntase (n-C12:0) | CDP-1,2-didodecanoylglycerol + L-Serine -> CMP + H+ + Phosphatidylserine (didodecanoyl, n-C12:0) | cytosol | 2.7.8.8 | WP_012155321.1 | -
PSD120: Phosphatidylserine decarboxylase (n-C12:0) | H+ + Phosphatidylserine (didodecanoyl, n-C12:0) -> CO2 + Phosphatidylethanolamine (didodecanoyl, n-C12:0) | cytosol | 4.1.1.65 | WP_012156747.1 | -
PAPA120: Phosphatidate phosphatase (n-C12:0) | H2O + 1,2-didodecanoyl-sn-glycerol 3-phosphate -> 1,2-Diacyl-sn-glycerol (didodecanoyl, n-C12:0) + Phosphate | cytosol | - | WP_012153623.1 | -
DAGK120: Diacylglycerol kinase (n-C12:0) | 1,2-Diacyl-sn-glycerol (didodecanoyl, n-C12:0) + ATP -> ADP + H+ + 1,2-didodecanoyl-sn-glycerol 3-phosphate | cytosol | - | WP_012155740.1 | -
APH120: Acylphosphatase (C12:0) | Dodecanoly-phosphate (n-C12:0) + H2O -> Dodecanoate (n-C12:0) + 2 H+ + Phosphate | cytosol | - | WP_012154790.1 | -
2AGPEAT120: 2-acyl-glycerophospho-ethanolamine acyltransferase (n-C12:0) | 2-Acyl-sn-glycero-3-phosphoethanolamine (n-C12:0) + ATP + Dodecanoate (n-C12:0) -> AMP + Phosphatidylethanolamine (didodecanoyl, n-C12:0) + Diphosphate | cytosol | - | WP_012153434.1 | -
2AGPGAT120: 2-acyl-glycerophospho-glycerol acyltransferase (n-C12:0) | 2-Acyl-sn-glycero-3-phosphoglycerol (n-C12:0) + ATP + Dodecanoate (n-C12:0) -> AMP + Phosphatidylglycerol (didodecanoyl, n-C12:0) + Diphosphate | cytosol | - | WP_012153434.1 | -
ACPPAT140: Acyl-(acyl carrier protein):phosphate acyltransferase (C14:0) | H+ + Myristoyl-ACP (n-C14:0ACP) + Phosphate -> Acyl carrier protein + Tetradecanoyl-phosphate (n-C14:0) | cytosol | - | WP_011496723.1 and WP_012155725.1 | -
APG3PAT140: Acyl-phosphate:glycerol-3-phosphate acyltransferase (C14:0) | Glycerol 3-phosphate + Tetradecanoyl-phosphate (n-C14:0) -> 1-tetradecanoyl-sn-glycerol 3-phosphate + H+ + Phosphate | cytosol | - | WP_083766673.1 | -
AGPAT140: 1-tetradecanoyl-sn-glycerol 3-phosphate O-acyltransferase (n-C14:0) | 1-tetradecanoyl-sn-glycerol 3-phosphate + Myristoyl-ACP (n-C14:0ACP) -> Acyl carrier protein + 1,2-ditetradecanoyl-sn-glycerol 3-phosphate | cytosol | 2.3.1.51 | WP_012156906.1 | -
DASYN140: CDP-diacylglycerol synthetase (n-C14:0) | CTP + H+ + 1,2-ditetradecanoyl-sn-glycerol 3-phosphate -> CDP-1,2-ditetradecanoylglycerol + Diphosphate | cytosol | 2.7.7.41 | WP_012156103.1 | -
PGSA140: Phosphatidylglycerol synthase (n-C14:0) | CDP-1,2-ditetradecanoylglycerol + Glycerol 3-phosphate -> CMP + H+ + Phosphatidylglycerophosphate (ditetradecanoyl, n-C14:0) | cytosol | - | WP_012155195.1 | -
PGPP140: Phosphatidylglycerol phosphate phosphatase (n-C14:0) | H2O + Phosphatidylglycerophosphate (ditetradecanoyl, n-C14:0) -> Phosphatidylglycerol (ditetradecanoyl, n-C14:0) + Phosphate | cytosol | - | WP_012153623.1 or WP_012154423.1 | -
PSSA140: Phosphatidylserine syntase (n-C14:0) | CDP-1,2-ditetradecanoylglycerol + L-Serine -> CMP + H+ + Phosphatidylserine (ditetradecanoyl, n-C14:0) | cytosol | - | WP_012155321.1 | -
PSD140: Phosphatidylserine decarboxylase (n-C14:0) | H+ + Phosphatidylserine (ditetradecanoyl, n-C14:0) -> CO2 + Phosphatidylethanolamine (ditetradecanoyl, n-C14:0) | cytosol | - | WP_012156747.1 | -
PAPA140: Phosphatidate phosphatase (n-C14:0) | H2O + 1,2-ditetradecanoyl-sn-glycerol 3-phosphate -> 1,2-Diacyl-sn-glycerol (ditetradecanoyl, n-C14:0) + Phosphate | cytosol | - | WP_012153623.1 | -
DAGK140: Diacylglycerol kinase (n-C14:0) | 1,2-Diacyl-sn-glycerol (ditetradecanoyl, n-C14:0) + ATP -> ADP + H+ + 1,2-ditetradecanoyl-sn-glycerol 3-phosphate | cytosol | - | WP_012155740.1 | -
APH140: Acylphosphatase (C14:0) | H2O + Tetradecanoyl-phosphate (n-C14:0) -> 2 H+ + Phosphate + Tetradecanoate (n-C14:0) | cytosol | - | WP_012154790.1 | -
2AGPEAT140: 2-acyl-glycerophospho-ethanolamine acyltransferase (n-C14:0) | 2-Acyl-sn-glycero-3-phosphoethanolamine (n-C14:0) + ATP + Tetradecanoate (n-C14:0) -> AMP + Phosphatidylethanolamine (ditetradecanoyl, n-C14:0) + Diphosphate | cytosol | - | WP_012153434.1 | -
2AGPGAT140: 2-acyl-glycerophospho-glycerol acyltransferase (n-C14:0) | 2-Acyl-sn-glycero-3-phosphoglycerol (n-C14:0) + ATP + Tetradecanoate (n-C14:0) -> AMP + Phosphatidylglycerol (ditetradecanoyl, n-C14:0) + Diphosphate | cytosol | - | WP_012153434.1 | -
ACPPAT141: Acyl-(acyl carrier protein):phosphate acyltransferase (C14:1) | H+ + Phosphate + Cis-tetradec-7-enoyl-[acyl-carrier protein] (n-C14:1) -> Acyl carrier protein + Tetradecanoyl-phosphate (n-C14:1) | cytosol | - | WP_011496723.1 and WP_012155725.1 | -
APG3PAT141: Acyl-phosphate:glycerol-3-phosphate acyltransferase (C14:1) | Glycerol 3-phosphate + Tetradecanoyl-phosphate (n-C14:1) -> 1-tetradec-7-enoyl-sn-glycerol 3-phosphate + H+ + Phosphate | cytosol | - | WP_083766673.1 | -
AGPAT141: 1-tetradec-7-enoyl-sn-glycerol 3-phosphate O-acyltransferase (n-C14:1) | 1-tetradec-7-enoyl-sn-glycerol 3-phosphate + Cis-tetradec-7-enoyl-[acyl-carrier protein] (n-C14:1) -> Acyl carrier protein + 1,2-ditetradec-7-enoyl-sn-glycerol 3-phosphate | cytosol | 2.3.1.51 | WP_012156906.1 | -
DASYN141: CDP-diacylglycerol synthetase (n-C14:1) | CTP + H+ + 1,2-ditetradec-7-enoyl-sn-glycerol 3-phosphate -> CDP-1,2-ditetradec-7-enoylglycerol + Diphosphate | cytosol | 2.7.7.41 | WP_012156103.1 | -
PGSA141: Phosphatidylglycerol synthase (n-C14:1) | CDP-1,2-ditetradec-7-enoylglycerol + Glycerol 3-phosphate -> CMP + H+ + Phosphatidylglycerophosphate (ditetradec-7-enoyl, n-C14:1) | cytosol | - | WP_012155195.1 | -
PGPP141: Phosphatidylglycerol phosphate phosphatase (n-C14:1) | H2O + Phosphatidylglycerophosphate (ditetradec-7-enoyl, n-C14:1) -> Phosphatidylglycerol (ditetradec-7-enoyl, n-C14:1) + Phosphate | cytosol | - | WP_012153623.1 or WP_012154423.1 | -
PSSA141: Phosphatidylserine syntase (n-C14:1) | CDP-1,2-ditetradec-7-enoylglycerol + L-Serine -> CMP + H+ + Phosphatidylserine (ditetradec-7-enoyl, n-C14:1) | cytosol | - | WP_012155321.1 | -
PSD141: Phosphatidylserine decarboxylase (n-C14:1) | H+ + Phosphatidylserine (ditetradec-7-enoyl, n-C14:1) -> CO2 + Phosphatidylethanolamine (ditetradec-7-enoyl, n-C14:1) | cytosol | - | WP_012156747.1 | -
PAPA141: Phosphatidate phosphatase (n-C14:1) | H2O + 1,2-ditetradec-7-enoyl-sn-glycerol 3-phosphate -> 1,2-Diacyl-sn-glycerol (ditetradec-7-enoyl, n-C14:1) + Phosphate | cytosol | - | WP_012153623.1 | -
DAGK141: Diacylglycerol kinase (n-C14:1) | 1,2-Diacyl-sn-glycerol (ditetradec-7-enoyl, n-C14:1) + ATP -> ADP + H+ + 1,2-ditetradec-7-enoyl-sn-glycerol 3-phosphate | cytosol | - | WP_012155740.1 | -
APH141: Acylphosphatase (C14:1) | H2O + Tetradecanoyl-phosphate (n-C14:1) -> 2 H+ + Phosphate + Tetradecenoate (n-C14:1) | cytosol | - | WP_012154790.1 | -
2AGPEAT141: 2-acyl-glycerophospho-ethanolamine acyltransferase (n-C14:1) | 2-Acyl-sn-glycero-3-phosphoethanolamine (n-C14:1) + ATP + Tetradecenoate (n-C14:1) -> AMP + Phosphatidylethanolamine (ditetradec-7-enoyl, n-C14:1) + Diphosphate | cytosol | - | WP_012153434.1 | -
2AGPGAT141: 2-acyl-glycerophospho-glycerol acyltransferase (n-C14:1) | 2-Acyl-sn-glycero-3-phosphoglycerol (n-C14:1) + ATP + Tetradecenoate (n-C14:1) -> AMP + Phosphatidylglycerol (ditetradec-7-enoyl, n-C14:1) + Diphosphate | cytosol | - | WP_012153434.1 | -
ACPPAT160: Acyl-(acyl carrier protein):phosphate acyltransferase (C16:0) | H+ + Palmitoyl-ACP (n-C16:0ACP) + Phosphate -> Acyl carrier protein + Hexadecanoyl-phosphate (n-C16:0) | cytosol | - | WP_011496723.1 and WP_012155725.1 | -
APG3PAT160: Acyl-phosphate:glycerol-3-phosphate acyltransferase (C16:0) | Glycerol 3-phosphate + Hexadecanoyl-phosphate (n-C16:0) -> 1-hexadecanoyl-sn-glycerol 3-phosphate + H+ + Phosphate | cytosol | - | WP_083766673.1 | -
AGPAT160: 1-hexadecanoyl-sn-glycerol 3-phosphate O-acyltransferase (n-C16:0) | 1-hexadecanoyl-sn-glycerol 3-phosphate + Palmitoyl-ACP (n-C16:0ACP) -> Acyl carrier protein + 1,2-dihexadecanoyl-sn-glycerol 3-phosphate | cytosol | 2.3.1.51 | WP_012156906.1 | -
DASYN160: CDP-diacylglycerol synthetase (n-C16:0) | CTP + H+ + 1,2-dihexadecanoyl-sn-glycerol 3-phosphate -> CDP-1,2-dihexadecanoylglycerol + Diphosphate | cytosol | 2.7.7.41 | WP_012156103.1 | -
PGSA160: Phosphatidylglycerol synthase (n-C16:0) | CDP-1,2-dihexadecanoylglycerol + Glycerol 3-phosphate -> CMP + H+ + Phosphatidylglycerophosphate (dihexadecanoyl, n-C16:0) | cytosol | 2.7.8.5 | WP_012155195.1 | -
PGPP160: Phosphatidylglycerol phosphate phosphatase (n-C16:0) | H2O + Phosphatidylglycerophosphate (dihexadecanoyl, n-C16:0) -> Phosphatidylglycerol (dihexadecanoyl, n-C16:0) + Phosphate | cytosol | 3.1.3.27 | WP_012153623.1 or WP_012154423.1 | -
PSSA160: Phosphatidylserine syntase (n-C16:0) | CDP-1,2-dihexadecanoylglycerol + L-Serine -> CMP + H+ + Phosphatidylserine (dihexadecanoyl, n-C16:0) | cytosol | 2.7.8.8 | WP_012155321.1 | -
PSD160: Phosphatidylserine decarboxylase (n-C16:0) | H+ + Phosphatidylserine (dihexadecanoyl, n-C16:0) -> CO2 + Phosphatidylethanolamine (dihexadecanoyl, n-C16:0) | cytosol | 4.1.1.65 | WP_012156747.1 | -
PAPA160: Phosphatidate phosphatase (n-C16:0) | H2O + 1,2-dihexadecanoyl-sn-glycerol 3-phosphate -> 1,2-Diacyl-sn-glycerol (dihexadecanoyl, n-C16:0) + Phosphate | cytosol | 3.1.3.4 | WP_012153623.1 | -
DAGK160: Diacylglycerol kinase (n-C16:0) | 1,2-Diacyl-sn-glycerol (dihexadecanoyl, n-C16:0) + ATP -> ADP + H+ + 1,2-dihexadecanoyl-sn-glycerol 3-phosphate | cytosol | 2.7.1.107 | WP_012155740.1 | -
APH160: Acylphosphatase (C16:0) | H2O + Hexadecanoyl-phosphate (n-C16:0) -> 2 H+ + Hexadecanoate (n-C16:0) + Phosphate | cytosol | - | WP_012154790.1 | -
2AGPEAT160: 2-acyl-glycerophospho-ethanolamine acyltransferase (n-C16:0) | 2-Acyl-sn-glycero-3-phosphoethanolamine (n-C16:0) + ATP + Hexadecanoate (n-C16:0) -> AMP + Phosphatidylethanolamine (dihexadecanoyl, n-C16:0) + Diphosphate | cytosol | 2.3.1.40 | WP_012153434.1 | -
2AGPGAT160: 2-acyl-glycerophospho-glycerol acyltransferase (n-C16:0) | 2-Acyl-sn-glycero-3-phosphoglycerol (n-C16:0) + ATP + Hexadecanoate (n-C16:0) -> AMP + Phosphatidylglycerol (dihexadecanoyl, n-C16:0) + Diphosphate | cytosol | - | WP_012153434.1 | -
ACPPAT161: Acyl-(acyl carrier protein):phosphate acyltransferase (C16:1) | H+ + Cis-hexadec-9-enoyl-[acyl-carrier protein] (n-C16:1) + Phosphate -> Acyl carrier protein + Hexadecanoyl-phosphate (n-C16:1) | cytosol | - | WP_011496723.1 and WP_012155725.1 | -
APG3PAT161: Acyl-phosphate:glycerol-3-phosphate acyltransferase (C16:1) | Glycerol 3-phosphate + Hexadecanoyl-phosphate (n-C16:1) -> 1-hexadec-9-enoyl-sn-glycerol 3-phosphate + H+ + Phosphate | cytosol | - | WP_083766673.1 | -
AGPAT161: 1-hexadec-7-enoyl-sn-glycerol 3-phosphate O-acyltransferase (n-C16:1) | 1-hexadec-9-enoyl-sn-glycerol 3-phosphate + Cis-hexadec-9-enoyl-[acyl-carrier protein] (n-C16:1) -> Acyl carrier protein + 1,2-dihexadec-9-enoyl-sn-glycerol 3-phosphate | cytosol | 2.3.1.51 | WP_012156906.1 | -
DASYN161: CDP-diacylglycerol synthetase (n-C16:1) | CTP + H+ + 1,2-dihexadec-9-enoyl-sn-glycerol 3-phosphate -> CDP-1,2-dihexadec-9-enoylglycerol + Diphosphate | cytosol | 2.7.7.41 | WP_012156103.1 | -
PGSA161: Phosphatidylglycerol synthase (n-C16:1) | CDP-1,2-dihexadec-9-enoylglycerol + Glycerol 3-phosphate -> CMP + H+ + Phosphatidylglycerophosphate (dihexadec-9-enoyl, n-C16:1) | cytosol | 2.7.8.5 | WP_012155195.1 | -
PGPP161: Phosphatidylglycerol phosphate phosphatase (n-C16:1) | H2O + Phosphatidylglycerophosphate (dihexadec-9-enoyl, n-C16:1) -> Phosphatidylglycerol (dihexadec-9-enoyl, n-C16:1) + Phosphate | cytosol | 3.1.3.27 | WP_012153623.1 or WP_012154423.1 | -
PSSA161: Phosphatidylserine syntase (n-C16:1) | CDP-1,2-dihexadec-9-enoylglycerol + L-Serine -> CMP + H+ + Phosphatidylserine (dihexadec-9-enoyl, n-C16:1) | cytosol | 2.7.8.8 | WP_012155321.1 | -
PSD161: Phosphatidylserine decarboxylase (n-C16:1) | H+ + Phosphatidylserine (dihexadec-9-enoyl, n-C16:1) -> CO2 + Phosphatidylethanolamine (dihexadec-9enoyl, n-C16:1) | cytosol | 4.1.1.65 | WP_012156747.1 | -
PAPA161: Phosphatidate phosphatase (n-C16:1) | H2O + 1,2-dihexadec-9-enoyl-sn-glycerol 3-phosphate -> 1,2-Diacyl-sn-glycerol (dihexadec-9-enoyl, n-C16:1) + Phosphate | cytosol | - | WP_012153623.1 | -
DAGK161: Diacylglycerol kinase (n-C16:1) | 1,2-Diacyl-sn-glycerol (dihexadec-9-enoyl, n-C16:1) + ATP -> ADP + H+ + 1,2-dihexadec-9-enoyl-sn-glycerol 3-phosphate | cytosol | - | WP_012155740.1 | -
APH161: Acylphosphatase (C16:1) | H2O + Hexadecanoyl-phosphate (n-C16:1) -> 2 H+ + Hexadecenoate (n-C16:1) + Phosphate | cytosol | - | WP_012154790.1 | -
2AGPEAT161: 2-acyl-glycerophospho-ethanolamine acyltransferase (n-C16:1) | 2-Acyl-sn-glycero-3-phosphoethanolamine (n-C16:1) + ATP + Hexadecenoate (n-C16:1) -> AMP + Phosphatidylethanolamine (dihexadec-9enoyl, n-C16:1) + Diphosphate | cytosol | - | WP_012153434.1 | -
2AGPGAT161: 2-acyl-glycerophospho-glycerol acyltransferase (n-C16:1) | 2-Acyl-sn-glycero-3-phosphoglycerol (n-C16:1) + ATP + Hexadecenoate (n-C16:1) -> AMP + Phosphatidylglycerol (dihexadec-9-enoyl, n-C16:1) + Diphosphate | cytosol | - | WP_012153434.1 | -
ACPPAT180: Acyl-(acyl carrier protein):phosphate acyltransferase (C18:0) | H+ + Octadecanoyl-ACP (n-C18:0ACP) + Phosphate -> Acyl carrier protein + Octadecanoyl-phosphate (n-C18:0) | cytosol | - | WP_011496723.1 and WP_012155725.1 | -
APG3PAT180: Acyl-phosphate:glycerol-3-phosphate acyltransferase (C18:0) | Glycerol 3-phosphate + Octadecanoyl-phosphate (n-C18:0) -> 1-octadecanoyl-sn-glycerol 3-phosphate + H+ + Phosphate | cytosol | - | WP_083766673.1 | -
AGPAT180: 1-octadecanoyl-sn-glycerol 3-phosphate O-acyltransferase (n-C18:0) | 1-octadecanoyl-sn-glycerol 3-phosphate + Octadecanoyl-ACP (n-C18:0ACP) -> Acyl carrier protein + 1,2-dioctadecanoyl-sn-glycerol 3-phosphate | cytosol | 2.3.1.51 | WP_012156906.1 | -
DASYN180: CDP-diacylglycerol synthetase (n-C18:0) | CTP + H+ + 1,2-dioctadecanoyl-sn-glycerol 3-phosphate -> CDP-1,2-dioctadecanoylglycerol + Diphosphate | cytosol | 2.7.7.41 | WP_012156103.1 | -
PGSA180: Phosphatidylglycerol synthase (n-C18:0) | CDP-1,2-dioctadecanoylglycerol + Glycerol 3-phosphate -> CMP + H+ + Phosphatidylglycerophosphate (dioctadecanoyl, n-C18:0) | cytosol | 2.7.8.5 | WP_012155195.1 | -
PGPP180: Phosphatidylglycerol phosphate phosphatase (n-C18:0) | H2O + Phosphatidylglycerophosphate (dioctadecanoyl, n-C18:0) -> Phosphatidylglycerol (dioctadecanoyl, n-C18:0) + Phosphate | cytosol | 3.1.3.27 | WP_012153623.1 or WP_012154423.1 | -
PSSA180: Phosphatidylserine syntase (n-C18:0) | CDP-1,2-dioctadecanoylglycerol + L-Serine -> CMP + H+ + Phosphatidylserine (dioctadecanoyl, n-C18:0) | cytosol | 2.7.8.8 | WP_012155321.1 | -
PSD180: Phosphatidylserine decarboxylase (n-C18:0) | H+ + Phosphatidylserine (dioctadecanoyl, n-C18:0) -> CO2 + Phosphatidylethanolamine (dioctadecanoyl, n-C18:0) | cytosol | 4.1.1.65 | WP_012156747.1 | -
PAPA180: Phosphatidate phosphatase (n-C18:0) | H2O + 1,2-dioctadecanoyl-sn-glycerol 3-phosphate -> 1,2-Diacyl-sn-glycerol (dioctadecanoyl, n-C18:0) + Phosphate | cytosol | - | WP_012153623.1 | -
DAGK180: Diacylglycerol kinase (n-C18:0) | 1,2-Diacyl-sn-glycerol (dioctadecanoyl, n-C18:0) + ATP -> ADP + H+ + 1,2-dioctadecanoyl-sn-glycerol 3-phosphate | cytosol | - | WP_012155740.1 | -
APH180: Acylphosphatase (C18:0) | H2O + Octadecanoyl-phosphate (n-C18:0) -> 2 H+ + Octadecanoate (n-C18:0) + Phosphate | cytosol | - | WP_012154790.1 | -
2AGPEAT180: 2-acyl-glycerophospho-ethanolamine acyltransferase (n-C18:0) | 2-Acyl-sn-glycero-3-phosphoethanolamine (n-C18:0) + ATP + Octadecanoate (n-C18:0) -> AMP + Phosphatidylethanolamine (dioctadecanoyl, n-C18:0) + Diphosphate | cytosol | 2.3.1.40 | WP_012153434.1 | -
2AGPGAT180: 2-acyl-glycerophospho-glycerol acyltransferase (n-C18:0) | 2-Acyl-sn-glycero-3-phosphoglycerol (n-C18:0) + ATP + Octadecanoate (n-C18:0) -> AMP + Phosphatidylglycerol (dioctadecanoyl, n-C18:0) + Diphosphate | cytosol | - | WP_012153434.1 | -
ACPPAT181: Acyl-(acyl carrier protein):phosphate acyltransferase (C18:1) | H+ + Cis-octadec-11-enoyl-[acyl-carrier protein] (n-C18:1) + Phosphate -> Acyl carrier protein + Octadecanoyl-phosphate (n-C18:1) | cytosol | - | WP_011496723.1 and WP_012155725.1 | -
APG3PAT181: Acyl-phosphate:glycerol-3-phosphate acyltransferase (C18:1) | Glycerol 3-phosphate + Octadecanoyl-phosphate (n-C18:1) -> 1-octadec-11-enoyl-sn-glycerol 3-phosphate + H+ + Phosphate | cytosol | - | WP_083766673.1 | -
AGPAT181: 1-octadec-7-enoyl-sn-glycerol 3-phosphate O-acyltransferase (n-C18:1) | 1-octadec-11-enoyl-sn-glycerol 3-phosphate + Cis-octadec-11-enoyl-[acyl-carrier protein] (n-C18:1) -> Acyl carrier protein + 1,2-dioctadec-11-enoyl-sn-glycerol 3-phosphate | cytosol | 2.3.1.51 | WP_012156906.1 | -
DASYN181: CDP-diacylglycerol synthetase (n-C18:1) | CTP + H+ + 1,2-dioctadec-11-enoyl-sn-glycerol 3-phosphate -> CDP-1,2-dioctadec-11-enoylglycerol + Diphosphate | cytosol | 2.7.7.41 | WP_012156103.1 | -
PGSA181: Phosphatidylglycerol synthase (n-C18:1) | CDP-1,2-dioctadec-11-enoylglycerol + Glycerol 3-phosphate -> CMP + H+ + Phosphatidylglycerophosphate (dioctadec-11-enoyl, n-C18:1) | cytosol | 2.7.8.5 | WP_012155195.1 | -
PGPP181: Phosphatidylglycerol phosphate phosphatase (n-C18:1) | H2O + Phosphatidylglycerophosphate (dioctadec-11-enoyl, n-C18:1) -> Phosphatidylglycerol (dioctadec-11-enoyl, n-C18:1) + Phosphate | cytosol | 3.1.3.27 | WP_012153623.1 or WP_012154423.1 | -
PSSA181: Phosphatidylserine syntase (n-C18:1) | CDP-1,2-dioctadec-11-enoylglycerol + L-Serine -> CMP + H+ + Phosphatidylserine (dioctadec-11-enoyl, n-C18:1) | cytosol | 2.7.8.8 | WP_012155321.1 | -
PSD181: Phosphatidylserine decarboxylase (n-C18:1) | H+ + Phosphatidylserine (dioctadec-11-enoyl, n-C18:1) -> CO2 + Phosphatidylethanolamine (dioctadec-11-enoyl, n-C18:1) | cytosol | 4.1.1.65 | WP_012156747.1 | -
PAPA181: Phosphatidate phosphatase (n-C18:1) | H2O + 1,2-dioctadec-11-enoyl-sn-glycerol 3-phosphate -> 1,2-Diacyl-sn-glycerol (dioctadec-11-enoyl, n-C18:1) + Phosphate | cytosol | - | WP_012153623.1 | -
DAGK181: Diacylglycerol kinase (n-C18:1) | 1,2-Diacyl-sn-glycerol (dioctadec-11-enoyl, n-C18:1) + ATP -> ADP + H+ + 1,2-dioctadec-11-enoyl-sn-glycerol 3-phosphate | cytosol | - | WP_012155740.1 | -
APH181: Acylphosphatase (C18:1) | H2O + Octadecanoyl-phosphate (n-C18:1) -> 2 H+ + Octadecenoate (n-C18:1) + Phosphate | cytosol | - | WP_012154790.1 | -
2AGPEAT181: 2-acyl-glycerophospho-ethanolamine acyltransferase (n-C18:1) | 2-Acyl-sn-glycero-3-phosphoethanolamine (n-C18:1) + ATP + Octadecenoate (n-C18:1) -> AMP + Phosphatidylethanolamine (dioctadec-11-enoyl, n-C18:1) + Diphosphate | cytosol | - | WP_012153434.1 | -
2AGPGAT181: 2-acyl-glycerophospho-glycerol acyltransferase (n-C18:1) | 2-Acyl-sn-glycero-3-phosphoglycerol (n-C18:1) + ATP + Octadecenoate (n-C18:1) -> AMP + Phosphatidylglycerol (dioctadec-11-enoyl, n-C18:1) + Diphosphate | cytosol | - | WP_012153434.1 | -
G3PD2_1: Glycerol-3-phosphate dehydrogenase (NADP) | Dihydroxyacetone phosphate + H+ + NADPH -> Glycerol 3-phosphate + NADP+ | cytosol | 1.1.1.94 | WP_012157401.1 | -
G3PAT120: Glycerol-3-phosphate acyltransferase (C12:0) | Dodecanoyl-ACP (n-C12:0ACP) + Glycerol 3-phosphate -> 1-dodecanoyl-sn-glycerol 3-phosphate + Acyl carrier protein | cytosol | 2.3.1.15 | WP_012157186.1 or (WP_011496723.1 and WP_012157186.1) | -
G3PAT140: Glycerol-3-phosphate acyltransferase (C14:0) | Glycerol 3-phosphate + Myristoyl-ACP (n-C14:0ACP) -> 1-tetradecanoyl-sn-glycerol 3-phosphate + Acyl carrier protein | cytosol | 2.3.1.15 | WP_012157186.1 or (WP_011496723.1 and WP_012157186.1) | -
G3PAT141: Glycerol-3-phosphate acyltransferase (C14:1) | Glycerol 3-phosphate + Cis-tetradec-7-enoyl-[acyl-carrier protein] (n-C14:1) -> 1-tetradec-7-enoyl-sn-glycerol 3-phosphate + Acyl carrier protein | cytosol | 2.3.1.15 | WP_012157186.1 or (WP_011496723.1 and WP_012157186.1) | -
G3PAT160: Glycerol-3-phosphate acyltransferase (C16:0) | Glycerol 3-phosphate + Palmitoyl-ACP (n-C16:0ACP) -> 1-hexadecanoyl-sn-glycerol 3-phosphate + Acyl carrier protein | cytosol | 2.3.1.15 | WP_012154584.1 or WP_012157186.1 or (WP_011496723.1 and WP_012157186.1) | -
G3PAT161: Glycerol-3-phosphate acyltransferase (C16:1) | Glycerol 3-phosphate + Cis-hexadec-9-enoyl-[acyl-carrier protein] (n-C16:1) -> 1-hexadec-9-enoyl-sn-glycerol 3-phosphate + Acyl carrier protein | cytosol | 2.3.1.15 | WP_012154584.1 or WP_012157186.1 or (WP_011496723.1 and WP_012157186.1) | -
G3PAT180: Glycerol-3-phosphate acyltransferase (C18:0) | Glycerol 3-phosphate + Octadecanoyl-ACP (n-C18:0ACP) -> 1-octadecanoyl-sn-glycerol 3-phosphate + Acyl carrier protein | cytosol | 2.3.1.15 | WP_012154584.1 or WP_012157186.1 or (WP_011496723.1 and WP_012157186.1) | -
G3PAT181: Glycerol-3-phosphate acyltransferase (C18:1) | Glycerol 3-phosphate + Cis-octadec-11-enoyl-[acyl-carrier protein] (n-C18:1) -> 1-octadec-11-enoyl-sn-glycerol 3-phosphate + Acyl carrier protein | cytosol | 2.3.1.15 | WP_012154584.1 or WP_012157186.1 or (WP_011496723.1 and WP_012157186.1) | -
GPDDA1: Glycerophosphodiester phosphodiesterase (Glycerophosphocholine) | Sn-Glycero-3-phosphocholine + H2O -> Choline + Glycerol 3-phosphate + H+ | cytosol | 3.1.4.46 | WP_012156750.1 | -
GPDDA3: Glycerophosphodiester phosphodiesterase (Glycerophosphoserine) | Glycerophosphoserine + H2O -> Glycerol 3-phosphate + H+ + L-Serine | cytosol | 3.1.4.46 | WP_012156750.1 | -
GPDDA5pp: Glycerophosphodiester phosphodiesterase (Glycerophosphoinositol) | Sn-Glycero-3-phospho-1-inositol + H2O -> Glycerol 3-phosphate + H+ + Myo-Inositol | periplasm | 3.1.4.44 | - | -
LPLIPAL2A120: Lysophospholipase L2 (2-acylglycerophosphotidate, n-C12:0) | 2-dodecanoyl-sn-glycerol 3-phosphate + H2O -> Dodecanoate (n-C12:0) + Glycerol 3-phosphate + 2 H+ | cytosol | 3.1.1.5 | WP_012153369.1 | -
LPLIPAL2A140: Lysophospholipase L2 (2-acylglycerophosphotidate, n-C14:0) | 2-tetradecanoyl-sn-glycerol 3-phosphate + H2O -> Glycerol 3-phosphate + 2 H+ + Tetradecanoate (n-C14:0) | cytosol | 3.1.1.5 | WP_012153369.1 | -
LPLIPAL2A141: Lysophospholipase L2 (2-acylglycerophosphotidate, n-C14:1) | 2-tetradec-7-enoyl-sn-glycerol 3-phosphate + H2O -> Glycerol 3-phosphate + 2 H+ + Tetradecenoate (n-C14:1) | cytosol | 3.1.1.5 | WP_012153369.1 | -
LPLIPAL2A160: Lysophospholipase L2 (2-acylglycerophosphotidate, n-C16:0) | 2-hexadecanoyl-sn-glycerol 3-phosphate + H2O -> Glycerol 3-phosphate + 2 H+ + Hexadecanoate (n-C16:0) | cytosol | 3.1.1.5 | WP_012153369.1 | -
LPLIPAL2A161: Lysophospholipase L2 (2-acylglycerophosphotidate, n-C16:1) | 2-hexadec-9-enoyl-sn-glycerol 3-phosphate + H2O -> Glycerol 3-phosphate + 2 H+ + Hexadecenoate (n-C16:1) | cytosol | - | WP_012153369.1 | -
LPLIPAL2A180: Lysophospholipase L2 (2-acylglycerophosphotidate, n-C18:0) | 2-octadecanoyl-sn-glycerol 3-phosphate + H2O -> Glycerol 3-phosphate + 2 H+ + Octadecanoate (n-C18:0) | cytosol | 3.1.1.5 | WP_012153369.1 | -
LPLIPAL2A181: Lysophospholipase L2 (2-acylglycerophosphotidate, n-C18:1) | 2-octadec-11-enoyl-sn-glycerol 3-phosphate + H2O -> Glycerol 3-phosphate + 2 H+ + Octadecenoate (n-C18:1) | cytosol | - | WP_012153369.1 | -